Homologous recombination - Raphidiopsis curvata
KEGG pathway rcs03440
Organism: Raphidiopsis curvata (Prokaryotes > Bacteria > Cyanobacteriota > Raphidiopsis)
Derived from the reference map by orthology, which does not show that the pathway is active here.
Class: Genetic Information Processing > Replication and repair

Homologous recombination (HR) is essential for the accurate repair of DNA double-strand breaks (DSBs), potentially lethal lesions. HR takes place in the late S-G2 phase of the cell cycle and involves the generation of a single-stranded region of DNA, followed by strand invasion, formation of a Holliday junction, DNA synthesis using the intact strand as a template, branch migration and resolution. It is investigated that RecA/Rad51 family proteins play a central role. The breast cancer susceptibility protein Brca2 and the RecQ helicase BLM (Bloom syndrome mutated) are tumor suppressors that maintain genome integrity, at least in part, through HR.

Genes:
NIES932_00410: single-stranded-DNA-specific exonuclease RecJ [K07462; EC 3.1.-.-]
NIES932_05810: single-stranded-DNA-specific exonuclease RecJ [K07462; EC 3.1.-.-]
NIES932_18910: single-strand-binding protein [K03111]
NIES932_16450: DNA replication and repair protein RecF [K03629]
NIES932_10020: DNA repair protein RecO [K03584]
NIES932_26730: recombination protein RecR [K06187]
NIES932_27000: RecA protein [K03553]
NIES932_23870: holliday junction DNA helicase RuvA [K03550]
NIES932_15660: Holliday junction DNA helicase RuvB [K03551; EC 5.6.2.4]
NIES932_03190: crossover junction endodeoxyribonuclease RuvC [K01159; EC 3.1.21.10]
NIES932_06060: putative transcriptional regulator [K03655; EC 5.6.2.4]
NIES932_16480: ATP-dependent DNA helicase RecG [K03655; EC 5.6.2.4]
NIES932_29620: hypothetical protein [K03655; EC 5.6.2.4]
NIES932_30800: hypothetical protein [K03655; EC 5.6.2.4]
NIES932_08390: DNA polymerase III alpha subunit [K02337; EC 2.7.7.7]
NIES932_22900: nucleic acid-binding OB-fold tRNA/helicase-type protein [K02337; EC 2.7.7.7]
NIES932_06310: DNA polymerase IF1 subunit beta [K02338; EC 2.7.7.7]
NIES932_06150: DNA polymerase III subunit gamma/tau [K02343; EC 2.7.7.7]
NIES932_08780: DNA polymerase III subunit delta [K02340; EC 2.7.7.7]
NIES932_24240: DNA polymerase III subunit delta' [K02341; EC 2.7.7.7]
NIES932_21490: primosomal protein N' [K04066; EC 5.6.2.4]
